# Glutathione metabolism - Staphylothermus marinus
KEGG pathway smr00480
Organism: Staphylothermus marinus (Prokaryotes > Archaea > Thermoproteota > Staphylothermus)
Derived from the reference map by orthology, which does not show that the pathway is active here.
Class: Metabolism > Metabolism of other amino acids

Reactions
  Glutathione => Cys-Gly + L-Glutamate. Glutathione + H2O <=> Cys-Gly + L-Glutamate (R00494, EC 3.4.19.13). Catalysed by gamma-glutamyltranspeptidase / glutathione hydrolase: Smar_1215.
  Cys-Gly => Glycine + L-Cysteine. Cys-Gly + H2O <=> L-Cysteine + Glycine (R00899, EC 3.4.11.1). Catalysed by leucyl aminopeptidase: Smar_0166.
  Glutathione + L-Amino acid => (5-L-Glutamyl)-L-amino acid + Cys-Gly. Glutathione + L-Amino acid <=> Cys-Gly + (5-L-Glutamyl)-L-amino acid (R01262, EC 2.3.2.2). Catalysed by gamma-glutamyltranspeptidase / glutathione hydrolase: Smar_1215.
  R-S-Glutathione => R-S-Cysteinylglycine + L-Glutamate. R-S-Glutathione + H2O <=> R-S-Cysteinylglycine + L-Glutamate (R03916, EC 2.3.2.2). Catalysed by gamma-glutamyltranspeptidase / glutathione hydrolase: Smar_1215.
  R-S-Cysteinylglycine => S-Substituted L-cysteine + Glycine. R-S-Cysteinylglycine + H2O <=> S-Substituted L-cysteine + Glycine (R04951, EC 3.4.11.1). Catalysed by leucyl aminopeptidase: Smar_0166.
  Putrescine => Spermidine. S-Adenosylmethioninamine + Putrescine <=> 5'-Methylthioadenosine + Spermidine (R01920, EC 2.5.1.16). Catalysed by spermidine synthase: Smar_1437.
  Cadaverine => Aminopropylcadaverine. S-Adenosylmethioninamine + Cadaverine <=> 5'-Methylthioadenosine + Aminopropylcadaverine (R08359, EC 2.5.1.16). Catalysed by spermidine synthase: Smar_1437.
